# Multi-process regulation > Programmed Cell Death (PCD) system > CPR5-CKI signalling pathway > regulatory nucleoporin (CPR5)

Organism: Triticum turgidum
Source: MapMan bin assignment (PLAZA 5.0)

Genes assigned to this bin (4):
TRITD6Bv1G191310 TRITD3Av1G243180 TRITD3Bv1G234590 TRITD6Av1G197280

Identifier: 27.2.9.1
Parent bin: Multi-process regulation > Programmed Cell Death (PCD) system > CPR5-CKI signalling pathway
